One subsystem of EMBL GEMs Pseudorhodobacter wandonensis KCTC 23672, a genome-scale metabolic model of Pseudorhodobacter wandonensis KCTC 23672: 3 reactions and 3 genes.
The model file names no subsystems; reactions are grouped by the subsystem or pathway that their identifiers have in BiGG, VMH, KEGG or MetaCyc, so a group may be only a fragment of its pathway.

- ATP + CoA + Hexadecanoate (n-C16:0) → AMP + Palmitoyl-CoA (n-C16:0CoA) + Diphosphate in the cytosol. Fatty acid  CoA ligase  hexadecanoate (EC 6.2.1.3), encoded by WP_050522843.1 or WP_050523222.1 or WP_050524603.1.
- ATP + CoA + Hexadecenoate (n-C16:1) → AMP + Hexadecenoyl-CoA (n-C16:1CoA) + Diphosphate in the cytosol. Fatty acid  CoA ligase  hexadecenoate, encoded by WP_050522843.1 or WP_050523222.1 or WP_050524603.1.
- ATP + CoA + Octadecenoate (n-C18:1) → AMP + Octadecenoyl-CoA (n-C18:1CoA) + Diphosphate in the cytosol. Fatty acid  CoA ligase  octadecenoate, encoded by WP_050522843.1 or WP_050523222.1 or WP_050524603.1.

Genes: WP_050522843.1, WP_050523222.1, WP_050524603.1

Subsystem: Fatty acid activation